# RNA processing > RNA modification > mRNA polyadenylation > Cleavage and Polyadenylation Specificity Factor (CPSF) complex

Organism: Glycine max
Source: MapMan bin assignment (MapMan store resource 533)

RNA processing > RNA modification > mRNA polyadenylation > Cleavage and Polyadenylation Specificity Factor (CPSF) complex > component CPSF160/Yhh1 (2):
LOC100801803, LOC100785543

RNA processing > RNA modification > mRNA polyadenylation > Cleavage and Polyadenylation Specificity Factor (CPSF) complex > phosphatase component Ssu72 (1):
LOC100306388

RNA processing > RNA modification > mRNA polyadenylation > Cleavage and Polyadenylation Specificity Factor (CPSF) complex > component CPSF100/Ydh1 (4):
- glyma.11g170700
- glyma.11g171100
- LOC100777002 (cleavage and polyadenylation specificity factor subunit 2)
- LOC100796817 (cleavage and polyadenylation specificity factor subunit 2)

RNA processing > RNA modification > mRNA polyadenylation > Cleavage and Polyadenylation Specificity Factor (CPSF) complex > nuclease component CPSF73-I (2):
- LOC100806136 (cleavage and polyadenylation specificity factor subunit 3-I)
- LOC100813876 (cleavage and polyadenylation specificity factor subunit 3-I)

RNA processing > RNA modification > mRNA polyadenylation > Cleavage and Polyadenylation Specificity Factor (CPSF) complex > nuclease component CPSF73-II (1):
- LOC100814997 (cleavage and polyadenylation specificity factor subunit 3-II)

RNA processing > RNA modification > mRNA polyadenylation > Cleavage and Polyadenylation Specificity Factor (CPSF) complex > component CPSF30/Yth1 (2):
- LOC100802826 (30-kDa cleavage and polyadenylation specificity factor 30)
- LOC100787159 (30-kDa cleavage and polyadenylation specificity factor 30)

RNA processing > RNA modification > mRNA polyadenylation > Cleavage and Polyadenylation Specificity Factor (CPSF) complex > component Fip1 (2):
- LOC100799266 (FIP1[V]-like protein)
- LOC100803769 (FIP1[V]-like protein)

RNA processing > RNA modification > mRNA polyadenylation > Cleavage and Polyadenylation Specificity Factor (CPSF) complex > component Pfs2/FY (2):
LOC100791889, LOC100788493

RNA processing > RNA modification > mRNA polyadenylation > Cleavage and Polyadenylation Specificity Factor (CPSF) complex > ubiquitin ligase component PQT3/MPE1 (2):
LOC100798536 LOC100808703

RNA processing > RNA modification > mRNA polyadenylation > Cleavage and Polyadenylation Specificity Factor (CPSF) complex > component Symplekin/Pta1 (5):
- glyma.u039600
- LOC100776979 (uncharacterized LOC100776979)
- LOC100779360 (uncharacterized LOC100779360)
- LOC100810420 (uncharacterized LOC100810420)
- LOC100789876 (uncharacterized LOC100789876)

Identifier: 16.2.2.2
Parent bin: RNA processing > RNA modification > mRNA polyadenylation
Child terms with annotated genes: RNA processing > RNA modification > mRNA polyadenylation > Cleavage and Polyadenylation Specificity Factor (CPSF) complex > component CPSF160/Yhh1 (2); RNA processing > RNA modification > mRNA polyadenylation > Cleavage and Polyadenylation Specificity Factor (CPSF) complex > phosphatase component Ssu72 (1); RNA processing > RNA modification > mRNA polyadenylation > Cleavage and Polyadenylation Specificity Factor (CPSF) complex > component CPSF100/Ydh1 (4); RNA processing > RNA modification > mRNA polyadenylation > Cleavage and Polyadenylation Specificity Factor (CPSF) complex > nuclease component CPSF73-I (2); RNA processing > RNA modification > mRNA polyadenylation > Cleavage and Polyadenylation Specificity Factor (CPSF) complex > nuclease component CPSF73-II (1); RNA processing > RNA modification > mRNA polyadenylation > Cleavage and Polyadenylation Specificity Factor (CPSF) complex > component CPSF30/Yth1 (2); RNA processing > RNA modification > mRNA polyadenylation > Cleavage and Polyadenylation Specificity Factor (CPSF) complex > component Fip1 (2); RNA processing > RNA modification > mRNA polyadenylation > Cleavage and Polyadenylation Specificity Factor (CPSF) complex > component Pfs2/FY (2); RNA processing > RNA modification > mRNA polyadenylation > Cleavage and Polyadenylation Specificity Factor (CPSF) complex > ubiquitin ligase component PQT3/MPE1 (2); RNA processing > RNA modification > mRNA polyadenylation > Cleavage and Polyadenylation Specificity Factor (CPSF) complex > component Symplekin/Pta1 (5)
